# Chromatin organisation > post-translational histone modification > histone methylation > arginine methylation

Organism: Solanum tuberosum
Source: MapMan bin assignment (Mercator4 v7, UniTato)

Chromatin organisation > post-translational histone modification > histone methylation > arginine methylation > histone methylase *(PRMT1) (2):
Soltu.DM.07G010700, Soltu.DM.12G025750

Chromatin organisation > post-translational histone modification > histone methylation > arginine methylation > histone methylase *(PRMT4) (2):
- Soltu.DM.05G024630
- Soltu.DM.12G001360

Chromatin organisation > post-translational histone modification > histone methylation > arginine methylation > TDRD3-TOP3B methyl-arginine reader complex (2):
Soltu.DM.09G030680 Soltu.DM.12G024530

Identifier: 11.3.1.2
Parent bin: Chromatin organisation > post-translational histone modification > histone methylation
Child terms with annotated genes: Chromatin organisation > post-translational histone modification > histone methylation > arginine methylation > histone methylase *(PRMT1) (2); Chromatin organisation > post-translational histone modification > histone methylation > arginine methylation > histone methylase *(PRMT4) (2); Chromatin organisation > post-translational histone modification > histone methylation > arginine methylation > TDRD3-TOP3B methyl-arginine reader complex (2)
